# Cell wall organisation > hemicellulose > xylan > biosynthesis > xylosyltransferase activities

Organism: Setaria viridis
Source: MapMan bin assignment (PLAZA 5.0)

Cell wall organisation > hemicellulose > xylan > biosynthesis > xylosyltransferase activities > xylosyltransferase (IRX9) (8):
- LOC117839521 (probable glucuronosyltransferase Os03g0287800)
- LOC117842942 (probable glucuronosyltransferase Os03g0287800)
- LOC117848836 (probable beta-1,4-xylosyltransferase GT43A)
- LOC117849684 (probable beta-1,4-xylosyltransferase GT43E)
- LOC117855608 (probable glucuronosyltransferase Os10g0205300)
- LOC117856198 (probable glucuronosyltransferase Os01g0157700)
- LOC117856896 (probable beta-1,4-xylosyltransferase IRX9L)
- LOC117863461 (probable glucuronosyltransferase Os04g0103100)

Cell wall organisation > hemicellulose > xylan > biosynthesis > xylosyltransferase activities > xylosyltransferase (IRX10) (8):
- Sevir.1G177300
- LOC117850447 (probable glucuronosyltransferase Os01g0926600)
- LOC117858774 (probable glucuronosyltransferase Os01g0926600)
- LOC117848217 (probable glucuronosyltransferase Os01g0926700)
- LOC117858352 (probable glucuronosyltransferase Os01g0926700)
- LOC117850838 (probable glucuronosyltransferase Os01g0926700)
- LOC117864157 (probable glucuronosyltransferase Os04g0398600)
- LOC117858151 (probable glucuronosyltransferase Os01g0926400)

Cell wall organisation > hemicellulose > xylan > biosynthesis > xylosyltransferase activities > xylosyltransferase (IRX14) (2):
LOC117865299, LOC117853305

Cell wall organisation > hemicellulose > xylan > biosynthesis > xylosyltransferase activities > xylan beta-1,2-xylosyltransferase (3):
LOC117853785, LOC117854630, LOC117858500

Identifier: 21.2.2.1.3
Parent bin: Cell wall organisation > hemicellulose > xylan > biosynthesis
Child terms with annotated genes: Cell wall organisation > hemicellulose > xylan > biosynthesis > xylosyltransferase activities > xylosyltransferase (IRX9) (8); Cell wall organisation > hemicellulose > xylan > biosynthesis > xylosyltransferase activities > xylosyltransferase (IRX10) (8); Cell wall organisation > hemicellulose > xylan > biosynthesis > xylosyltransferase activities > xylosyltransferase (IRX14) (2); Cell wall organisation > hemicellulose > xylan > biosynthesis > xylosyltransferase activities > xylan beta-1,2-xylosyltransferase (3)
